NAD biosynthesis in Sulfurimonas autotrophica DSM 16294

Genome GCF_000147355.1 (Campylobacterota); 6 of 9 orthologous groups present.

- NadB, Aspartate oxidase (COG0029; EC 1.4.3.16): SAUT_RS09080 (WP_041675520.1, 482 aa)
- NadA, Quinolinate synthase (COG0379; EC 2.5.1.72): SAUT_RS03520 (WP_013326498.1, 332 aa)
- NadC, Nicotinate-nucleotide pyrophosphorylase (COG0157; EC 2.4.2.19): SAUT_RS03525 (WP_013326499.1, 271 aa)
- NadD, Nicotinate mononucleotide adenylyltransferase (COG1057; EC 2.7.7.18): SAUT_RS02655 (WP_013326335.1, 190 aa)
- NadE, NAD+ synthase (COG0171; EC 6.3.1.5): SAUT_RS04575 (WP_013326700.1, 268 aa)
- PncC, Nicotinamide mononucleotide deamidase (COG1546; EC 3.5.1.42): SAUT_RS04060 (WP_013326603.1, 362 aa)
Not found in this genome: PncB (COG1488), NadR (COG1056), NadR3 (COG3172)
